MapMan bin: Cell wall organisation > cutin and suberin > biosynthesis regulation
Species: Brassica oleracea
Database: MapMan bin assignment (PLAZA 5.0)
Identifier: 21.9.3
Parent bin: Cell wall organisation > cutin and suberin
Child terms with annotated genes: Cell wall organisation > cutin and suberin > biosynthesis regulation > transcription factor (SHN) (6); Cell wall organisation > cutin and suberin > biosynthesis regulation > regulatory protein (CFL) (5)

Cell wall organisation > cutin and suberin > biosynthesis regulation > transcription factor (SHN) (6):
- BolC8t52050H
- BolC7t44773H
- BolC9t53605H
- BolC5t30087H
- BolC8t49339H
- BolC9t59392H

Cell wall organisation > cutin and suberin > biosynthesis regulation > regulatory protein (CFL) (5):
BolC4t27780H, BolC3t19720H, BolC5t31398H, BolC7t42238H, BolC4t23129H
